Galactose metabolism in Macrococcus lamae

Class: Carbohydrate metabolism. Proteins placed by automatic annotation (unreviewed entries).

Member: galactokinase (EC 2.7.1.6). Genes: galK (ERX29_10305, A0A4R6BS59)
  alpha-D-galactose + ATP = alpha-D-galactose 1-phosphate + ADP + H(+) [RHEA:13553]
Member: UDP-glucose--hexose-1-phosphate uridylyltransferase (EC 2.7.7.12). Genes: galT (ERX29_10315, A0A4R6BS73)
  alpha-D-galactose 1-phosphate + UDP-alpha-D-glucose = alpha-D-glucose 1-phosphate + UDP-alpha-D-galactose [RHEA:13989]
Member: UDP-glucose 4-epimerase (EC 5.1.3.2). Genes: galE (ERX29_10310, A0A4R6BS77), galE (ERX29_07390, A0A4R6BTX4)
  UDP-alpha-D-glucose = UDP-alpha-D-galactose [RHEA:22168]
